Peptidyl-diphthamide biosynthesis in Phocoena sinus

Class: Protein modification. Proteins placed by automatic annotation (unreviewed entries).

Member: diphthine--ammonia ligase (EC 6.3.1.14). Genes: DPH6 (A0A8C9B7G9)
  diphthine-[translation elongation factor 2] + NH4(+) + ATP = diphthamide-[translation elongation factor 2] + AMP + diphosphate + H(+) [RHEA:19753]
Member: 2-(3-amino-3-carboxypropyl)histidine synthase (EC 2.5.1.108). Genes: DPH1 (A0A8C9E969)
  L-histidyl-[translation elongation factor 2] + S-adenosyl-L-methionine = 2-[(3S)-amino-3-carboxypropyl]-L-histidyl-[translation elongation factor 2] + S-methyl-5'-thioadenosine + H(+) [RHEA:36783]
Member: diphthine methyl ester synthase (EC 2.1.1.314). Genes: DPH5 (A0A8C9BG94)
  2-[(3S)-amino-3-carboxypropyl]-L-histidyl-[translation elongation factor 2] + 4 S-adenosyl-L-methionine = diphthine methyl ester-[translation elongation factor 2] + 4 S-adenosyl-L-homocysteine + 3 H(+) [RHEA:42652]
Other members. Genes: DPH2 (A0A8C9B324)
